# Protein degradation > peptide tagging > Homologous-to-Ubiquitin (HUB)-anchor addition

Organism: Ostreococcus lucimarinus
Source: MapMan bin assignment (Mercator4 X4, Ensembl Plants 39)

Protein degradation > peptide tagging > Homologous-to-Ubiquitin (HUB)-anchor addition > HUB ubiquitin-fold protein (1):
- OSTLU_37980 (predicted protein)

Identifier: 19.4.4
Parent bin: Protein degradation > peptide tagging
Child terms with annotated genes: Protein degradation > peptide tagging > Homologous-to-Ubiquitin (HUB)-anchor addition > HUB ubiquitin-fold protein (1)
